Organism: Lupinus albus
Source: MapMan bin assignment (PLAZA 5.0)

Genes assigned to this bin (12):
Lalb_Chr05g0224881, Lalb_Chr08g0231551, Lalb_Chr23g0277051, Lalb_Chr09g0321071, Lalb_Chr07g0186421, Lalb_Chr15g0086131, Lalb_Chr18g0054591, Lalb_Chr05g0211861, Lalb_Chr18g0051241, Lalb_Chr11g0075061, Lalb_Chr12g0205071, Lalb_Chr13g0295161

MapMan bin: Protein modification > phosphorylation > TKL protein kinase superfamily > LRR-VI protein kinase families > protein kinase (LRR-VI-2)
Identifier: 18.4.1.6.2
Parent bin: Protein modification > phosphorylation > TKL protein kinase superfamily > LRR-VI protein kinase families
